Guanine degradation in Strix nigrolineata

Class: Purine metabolism. Proteins placed by automatic annotation (unreviewed entries).

Other members. Genes: Gda (CICNIG_R07274, A0A7K8UX63)
